MapMan bin: External stimuli response > drought > stomatal closure signalling > histone methylase (CAU1/PRMT5)
Species: Aegilops tauschii
Database: MapMan bin assignment (PLAZA 5.0)
Identifier: 26.5.1.1
Parent bin: External stimuli response > drought > stomatal closure signalling

Genes assigned to this bin (1):
- AET6Gv20283300
